Fatty acid beta-oxidation in Paracidovorax cattleyae

Class: Lipid metabolism. Proteins placed by automatic annotation (unreviewed entries).

Member: 3-hydroxyacyl-CoA dehydrogenase (EC 1.1.1.35). Genes: SAMN04489708_104170 (A0A1H0N284), SAMN04489708_10785 (A0A1H0PY45), SAMN04489708_1278 (A0A1H0VMI2)
  a (3S)-3-hydroxyacyl-CoA + NAD(+) = a 3-oxoacyl-CoA + NADH + H(+) [RHEA:22432]
Other members. Genes: SAMN04489708_103240 (A0A1H0MF09)
